One subsystem of Gut microbiome atlas model msp_0515, a genome-scale metabolic model of unclassified Clostridium (metagenomic species pangenome msp_0515): 10 reactions.
The model file names no subsystems; reactions are grouped by the subsystem or pathway that their identifiers have in BiGG, VMH, KEGG or MetaCyc, so a group may be only a fragment of its pathway.

1. rxn01203, EC 4.1.2.-
   2,4-Dihydroxyhept-2-enedioate → Pyruvate + 4-Oxobutanoate  (cytosol)

2. Tyramine:oxygen oxidoreductase(deaminating)(flavin-containing), EC 1.4.3.4, 1.4.3.6, 1.4.99.4, 1.4.3.21
   H2O + O2 + Tyramine → NH3 + H2O2 + 4-Hydroxyphenylacetaldehyde  (cytosol)

3. 4-[(1R)-2-Amino-1-hydroxyethyl]-1,2-benzenediol:oxygen, EC 1.4.3.4
   H2O + O2 + Arterenol → NH3 + H2O2 + 3,4-Dihydroxymandelaldehyde  (cytosol)

4. 3,4-Dihydroxyphenylethyleneglycol:NAD+ oxidoreductase, EC 1.1.1.1
   NADH + H+ + 3,4-Dihydroxymandelaldehyde → NAD + 3,4-Dihydroxyphenylethyleneglycol  (cytosol)

5. 4-Hydroxyphenylacetate:CoA ligase (AMP-forming), EC 6.2.1.30, 6.2.1.-
   ATP + CoA + H+ + 4-Hydroxyphenylacetate → PPi + AMP + 4-Hydroxyphenylacetyl-CoA  (cytosol)

6. 4-[(1R)-1-Hydroxy-2-(methylamino)ethyl]-1,2-benzenediol:oxygen, EC 1.4.3.4
   H2O + O2 + L-Adrenaline → H2O2 + Methanamine + 3,4-Dihydroxymandelaldehyde  (cytosol)

7. 4-(2-Aminoethyl)-1,2-benzenediol:oxygen, EC 1.4.3.4, 1.4.3.6, 1.4.99.4, 1.4.3.21
   H2O + O2 + Dopamine → NH3 + H2O2 + Protocatechuatealdehyde  (cytosol)

8. 3-Methoxytyramine:oxygen oxidoreductase (deaminating), EC 1.4.3.4
   H2O + O2 + 3-Methoxytyramine → NH3 + H2O2 + 3-Methoxy-4-hydroxyphenylacetaldehyde  (cytosol)

9. L-Normetanephrine:oxygen oxidoreductase (deaminating), EC 1.4.3.4
   H2O + O2 + L-Normetanephrine → NH3 + H2O2 + 3-Methoxy-4-hydroxyphenylglycolaldehyde  (cytosol)

10. L-Metanephrine:oxygen oxidoreductase (deaminating), EC 1.4.3.4
   H2O + O2 + L-Metanephrine → H2O2 + Methanamine + 3-Methoxy-4-hydroxyphenylglycolaldehyde  (cytosol)

Subsystem: Tyrosine metabolism